DUMP biosynthesis in Tyrannus savana

Class: Pyrimidine metabolism. Proteins placed by automatic annotation (unreviewed entries).

Sub-pathway: dUMP from dCTP (dUTP route)
Step 2 of 2: dUTP diphosphatase (EC 3.6.1.23). Genes: Dut (TYRSAV_R06468, A0A7L0XLW2)
  dUTP + H2O = dUMP + diphosphate + H(+) [RHEA:10248]
